NAD(+) biosynthesis in Acanthaster planci

Class: Cofactor biosynthesis. Proteins placed by automatic annotation (unreviewed entries).

Sub-pathway: nicotinamide D-ribonucleotide from 5-phospho-alpha-D-ribose 1-diphosphate and nicotinamide
Step 1 of 1: nicotinamide phosphoribosyltransferase (EC 2.4.2.12). Genes: LOC110982121 (A0A8B7YTI4)
  beta-nicotinamide D-ribonucleotide + diphosphate = 5-phospho-alpha-D-ribose 1-diphosphate + nicotinamide + H(+) [RHEA:16149]

Sub-pathway: nicotinate D-ribonucleotide from nicotinate
Step 1 of 1: nicotinate phosphoribosyltransferase (EC 6.3.4.21). Genes: LOC110978290 (A0A8B7Y935)
  5-phospho-alpha-D-ribose 1-diphosphate + nicotinate + ATP + H2O = nicotinate beta-D-ribonucleotide + ADP + phosphate + diphosphate [RHEA:36163]

Sub-pathway: quinolinate from L-kynurenine
Step 1 of 3: kynurenine 3-monooxygenase (EC 1.14.13.9). Genes: LOC110980248 (A0A8B7YGS4)
  L-kynurenine + NADPH + O2 + H(+) = 3-hydroxy-L-kynurenine + NADP(+) + H2O [RHEA:20545]
Step 2 of 3: kynureninase (EC 3.7.1.3). Genes: LOC110986222 (A0A8B7ZD64)
  L-kynurenine + H2O = anthranilate + L-alanine + H(+) [RHEA:16813]
  3-hydroxy-L-kynurenine + H2O = 3-hydroxyanthranilate + L-alanine + H(+) [RHEA:25143]
Step 3 of 3: 3-hydroxyanthranilate 3,4-dioxygenase (EC 1.13.11.6). Genes: LOC110988911 (A0A8B7ZU05)
  3-hydroxyanthranilate + O2 = (2Z,4Z)-2-amino-3-carboxymuconate 6-semialdehyde [RHEA:17953]

Sub-pathway: nicotinate D-ribonucleotide from quinolinate
Step 1 of 1: nicotinate-nucleotide diphosphorylase (carboxylating) (EC 2.4.2.19). Genes: LOC110989056 (A0A8B7ZZ36)
  nicotinate beta-D-ribonucleotide + CO2 + diphosphate = quinolinate + 5-phospho-alpha-D-ribose 1-diphosphate + 2 H(+) [RHEA:12733]

Sub-pathway: deamido-NAD(+) from nicotinate D-ribonucleotide
Step 1 of 1: nicotinate-nucleotide adenylyltransferase (EC 2.7.7.18). Genes: LOC110981244 (A0A8B7YM38)
  nicotinate beta-D-ribonucleotide + ATP + H(+) = deamido-NAD(+) + diphosphate [RHEA:22860]
Step 1 of 1: nicotinate-nucleotide adenylyltransferase (EC 2.7.7.18); nicotinamide-nucleotide adenylyltransferase (EC 2.7.7.1). Genes: LOC110981244 (A0A8B7YPF9)
  nicotinate beta-D-ribonucleotide + ATP + H(+) = deamido-NAD(+) + diphosphate [RHEA:22860]
  beta-nicotinamide D-ribonucleotide + ATP + H(+) = diphosphate + NAD(+) [RHEA:21360]

Sub-pathway: NAD(+) from deamido-NAD(+) (L-Gln route)
Step 1 of 1: NAD(+) synthase (glutamine-hydrolyzing) (EC 6.3.5.1). Genes: LOC110973020 (A0A8B7XEA2)
  deamido-NAD(+) + L-glutamine + ATP + H2O = L-glutamate + AMP + diphosphate + NAD(+) + H(+) [RHEA:24384]
